# Terpenoid backbone biosynthesis - Lysobacter firmicutimachus
KEGG pathway lfh00900
Organism: Lysobacter firmicutimachus (Prokaryotes > Bacteria > other Gammaproteobacteria > Lysobacter)
Genes are placed on KEGG's reference pathway by orthology. The organism may not use every step.
Only part of this genome's gene assignments is listed here.
Class: Metabolism > Metabolism of terpenoids and polyketides

Reactions
2-C-Methyl-D-erythritol 2,4-cyclodiphosphate => 1-Hydroxy-2-methyl-2-butenyl 4-diphosphate. 2-C-Methyl-D-erythritol 2,4-cyclodiphosphate + 2 Reduced ferredoxin <=> 1-Hydroxy-2-methyl-2-butenyl 4-diphosphate + H2O + 2 Oxidized ferredoxin (R08689, EC 1.17.7.1). Catalysed by (E)-4-hydroxy-3-methylbut-2-enyl-diphosphate synthase: ispG (ABU614_14630).
2-C-Methyl-D-erythritol 2,4-cyclodiphosphate => 1-Hydroxy-2-methyl-2-butenyl 4-diphosphate. 1-Hydroxy-2-methyl-2-butenyl 4-diphosphate + H2O + Oxidized flavodoxin <=> 2-C-Methyl-D-erythritol 2,4-cyclodiphosphate + Reduced flavodoxin (R10859, EC 1.17.7.3). Catalysed by (E)-4-hydroxy-3-methylbut-2-enyl-diphosphate synthase: ispG.

Modules complete in this genome
C5 isoprenoid biosynthesis, non-mevalonate pathway (M00096)
